Mycobacterium seoulense JCM 16018
=================================

Carbohydrate-active enzymes of this genome, by CAZy family (locus or protein name [GenBank protein]).
Taxonomy ID: 386911
Lineage: cellular organisms; Bacteria; Bacillati; Actinomycetota; Actinomycetes; Mycobacteriales; Mycobacteriaceae; Mycobacterium
Glycoside Hydrolases (GH) in 40 proteins; GlycosylTransferases (GT) in 61 proteins; Carbohydrate Esterases (CE) in 20 proteins; Carbohydrate-Binding Modules (CBM) in 5 proteins

GH3 (2): MSEO_43370 [BBY03838.1]; MSEO_42700 (BglS) [BBY03771.1]
GH5 (2): MSEO_19180 [BBY01419.1]; MSEO_37000 [BBY03201.1]
GH6 (1): MSEO_36300 (Cela1) [BBY03131.1]
GH13 (5): MSEO_10530 (TreY) [BBY00554.1]; MSEO_22840 (AglA) [BBY01785.1]; MSEO_41530 (TreS) [BBY03654.1]; MSEO_14580 [BBY00959.1]; MSEO_24420 (GlgE) [BBY01943.1]
GH15 (2): MSEO_11580 [BBY00659.1]; MSEO_22050 [BBY01706.1]
GH16 (2): MSEO_44160 [BBY03917.1]; MSEO_16020 [BBY01103.1]
GH38 (1): MSEO_47940 [BBY04295.1]
GH57 (1): MSEO_03600 [BBX99860.1]
GH65 (2): MSEO_49720 [BBY04473.1]; MSEO_01140 [BBX99614.1]
GH76 (1): MSEO_44980 [BBY03999.1]
GH77 (2): MSEO_39220 (Malq_2) [BBY03423.1]; MSEO_13720 (Malq_1) [BBY00873.1]
GH92 (1): MSEO_47570 [BBY04258.1]
GH130 (1): MSEO_28520 [BBY02353.1]
GH172 (1): MSEO_36790 [BBY03180.1]
GH178 (1): MSEO_16060 [BBY01107.1]
GH183 (2): MSEO_30620 [BBY02563.1]; MSEO_36310 [BBY03132.1]
GHnc (9): MSEO_40350 [BBY03536.1]; MSEO_33570 [BBY02858.1]; MSEO_14820 (RpfC) [BBY00983.1]; MSEO_22650 [BBY01766.1]; MSEO_25510 [BBY02052.1]; MSEO_27790 (LpqU) [BBY02280.1]; MSEO_23360 [BBY01837.1]; MSEO_16600 [BBY01161.1]; MSEO_16090 [BBY01110.1]
GT1 (7): MSEO_10050 [BBY00506.1]; MSEO_16160 [BBY01117.1]; MSEO_05980 [BBY00099.1]; MSEO_09940 [BBY00495.1]; MSEO_10000 [BBY00501.1]; MSEO_02240 (fragment) [BBX99724.1]; MSEO_03400 [BBX99840.1]
GT2 (15): MSEO_09900 (Wbbl2) [BBY00491.1]; MSEO_38110 [BBY03312.1]; MSEO_09810 [BBY00482.1]; MSEO_17480 [BBY01249.1]; MSEO_48280 (MftF) [BBY04329.1]; MSEO_09590 [BBY00460.1]; MSEO_51080 (WbbL) [BBY04609.1]; MSEO_09660 (ArnC) [BBY00467.1]; MSEO_37790 [BBY03280.1]; MSEO_09790 [BBY00480.1]; MSEO_09740 [BBY00475.1]; MSEO_46830 [BBY04184.1]; MSEO_35340 [BBY03035.1]; MSEO_19880 [BBY01489.1]; MSEO_01480 [BBX99648.1]
GT4 (15): MSEO_06850 (fragment) [BBY00186.1]; MSEO_43120 [BBY03813.1]; MSEO_16080 [BBY01109.1]; MSEO_28190 [BBY02320.1]; MSEO_07600 (PimA) [BBY00261.1]; MSEO_47030 (Pimb_2) [BBY04204.1]; MSEO_28540 [BBY02355.1]; MSEO_09860 (fragment) [BBY00487.1]; MSEO_20460 [BBY01547.1]; MSEO_28120 [BBY02313.1]; MSEO_46210 (MshA) [BBY04122.1]; MSEO_25640 (GlgA) [BBY02065.1]; MSEO_18680 (Pimb_1) [BBY01369.1]; MSEO_01530 [BBX99653.1]; MSEO_03590 [BBX99859.1]
GT20 (1): MSEO_33750 (OtsA) [BBY02876.1]
GT26 (1): MSEO_28380 [BBY02339.1]
GT28 (1): MSEO_18400 (MurG) [BBY01341.1]
GT35 (2): MSEO_24410 (GlgP) [BBY01942.1]; MSEO_02560 [BBX99756.1]
GT39 (1): MSEO_28300 (PmT) [BBY02331.1]
GT51 (2): MSEO_39500 (Pona1) [BBY03451.1]; MSEO_35800 (Pona2) [BBY03081.1]
GT53 (3): MSEO_37940 (EmbA) [BBY03295.1]; MSEO_37950 (EmbB) [BBY03296.1]; MSEO_37900 (EmbC) [BBY03291.1]
GT81 (1): MSEO_25680 (GpgS) [BBY02069.1]
GT83 (2): MSEO_11200 [BBY00621.1]; MSEO_44170 [BBY03918.1]
GT85 (1): MSEO_37890 (AftA) [BBY03290.1]
GT87 (2): MSEO_26240 (PimE) [BBY02125.1]; MSEO_18610 (fragment) [BBY01362.1]
GT89 (1): MSEO_38080 (AftB) [BBY03309.1]
GT119 (2): MSEO_18410 (FtsW) [BBY01342.1]; MSEO_39900 (RodA) [BBY03491.1]
GTnc (4): MSEO_28100 [BBY02311.1]; MSEO_06560 [BBY00157.1]; MSEO_09550 [BBY00456.1]; MSEO_38890 [BBY03390.1]
CE1 (4): MSEO_14850 (FbpB) [BBY00986.1]; MSEO_41560 (FbpC) [BBY03657.1]; MSEO_38070 (FbpA) [BBY03308.1]; MSEO_38060 (Mpt51) [BBY03307.1]
CE4 (1): MSEO_27090 [BBY02210.1]
CE5 (12): MSEO_41180 [BBY03619.1]; MSEO_36690 (Cut5) [BBY03170.1]; MSEO_36630 [BBY03164.1]; MSEO_50510 [BBY04552.1]; MSEO_49250 (Cut4) [BBY04426.1]; MSEO_49260 [BBY04427.1]; MSEO_16200 [BBY01121.1]; MSEO_16040 (Cut2) [BBY01105.1]; MSEO_12200 [BBY00721.1]; MSEO_13440 (Cut1) [BBY00845.1]; MSEO_19920 [BBY01493.1]; MSEO_22990 [BBY01800.1]
CE9 (1): MSEO_50180 (NagA) [BBY04519.1]
CE14 (2): MSEO_27210 (McA) [BBY02222.1]; MSEO_26140 (MshB) [BBY02115.1]
CBM2 (1): MSEO_08380 [BBY00339.1]
CBM48+GH13 (4): MSEO_10540 (Glgx_2) [BBY00555.1]; MSEO_10520 (TreZ) [BBY00553.1]; MSEO_24430 (GlgB) [BBY01944.1]; MSEO_01300 (Glgx_1) [BBX99630.1]